A KEGG organism pathway
Organism: Echinicola soli (Prokaryotes > Bacteria > Bacteroidota > Echinicola)
Projected from a reference pathway through KEGG orthologs, so not all of it need apply to this organism.
Only part of this genome's gene assignments is listed here.

[Interactions and regulation (reference wiring, genes placed by orthology)]
  Orthophosphate is linked to FKX85_00215 [phoR]/FKX85_03925 [phoR] (relation type not given).
  FKX85_02155 [liaR] induces expression of FKX85_02155 [liaR].

[Genes]
  FKX85_11035: cytochrome ubiquinol oxidase subunit I [K00425; EC 7.1.1.7]
  FKX85_11030: cytochrome d ubiquinol oxidase subunit II [K00426; EC 7.1.1.7]
  FKX85_05710: thiolase family protein [K00626; EC 2.3.1.9]
  FKX85_17450: acetyl-CoA C-acyltransferase [K00626; EC 2.3.1.9]
  FKX85_06730: pectin esterase [K01051; EC 3.1.1.11]
  FKX85_14550: pectin esterase [K01051; EC 3.1.1.11]
  FKX85_14575: carboxylesterase family protein [K01051; EC 3.1.1.11]
  FKX85_14600: pectin esterase [K01051; EC 3.1.1.11]
  FKX85_12640: alkaline phosphatase [K01077; EC 3.1.3.1]
  FKX85_05435: cellulase family glycosylhydrolase [K01179; EC 3.2.1.4]
  FKX85_07795: glycoside hydrolase family 5 protein [K01179; EC 3.2.1.4]
  FKX85_09705: glycoside hydrolase family 9 [K01179; EC 3.2.1.4]
  FKX85_17665: cellulase [K01179; EC 3.2.1.4]
  FKX85_07110: UDP-N-acetylglucosamine 2-epimerase (non-hydrolyzing) [K01791; EC 5.1.3.14]
  FKX85_11135: glutamine synthetase type III [K01915; EC 6.3.1.2]
  FKX85_17890: sugar transporter [K01991]
  FKX85_10020: heme A synthase [K02259; EC 1.17.99.9]
  dnaA (FKX85_00005): chromosomal replication initiator protein [K02313]
  rpoN (FKX85_00340): RNA polymerase sigma-54 factor [K03092]
  FKX85_02470: Do family serine endopeptidase [K04771; EC 3.4.21.107]
  FKX85_21305: PDZ domain-containing protein [K04771; EC 3.4.21.107]
  FKX85_06745: DUF4974 domain-containing protein [K07165]
  FKX85_12190: DUF4974 domain-containing protein [K07165]
  FKX85_12585: DUF4974 domain-containing protein [K07165]
  FKX85_18750: DUF4974 domain-containing protein [K07165]
  FKX85_20220: DUF4974 domain-containing protein [K07165]
  FKX85_20685: DUF4974 domain-containing protein [K07165]
  FKX85_00215: two-component sensor histidine kinase [K07636; EC 2.7.13.3]
  FKX85_03925: HAMP domain-containing histidine kinase [K07636; EC 2.7.13.3]
  FKX85_18245: response regulator [K07678; EC 2.7.13.3]
  FKX85_11605: TolC family protein [K07796]
  FKX85_08870: M15 family metallopeptidase [K08641; EC 3.4.13.22]
  FKX85_02155: response regulator transcription factor [K11618]
  FKX85_21045: TolC family protein [K12340]
  FKX85_19850: PAS domain S-box protein [K13924; EC 2.1.1.80, 3.1.1.61]
  FKX85_11010: polysaccharide biosynthesis tyrosine autokinase [K16692; EC 2.7.10.3]
  FKX85_14055: polysaccharide biosynthesis tyrosine autokinase [K16692; EC 2.7.10.3]
  FKX85_17885: polysaccharide biosynthesis tyrosine autokinase [K16692; EC 2.7.10.3]
  FKX85_15485: RNA polymerase sigma-70 factor [K23514]
  FKX85_08920: low molecular weight phosphotyrosine protein phosphatase [K25307; EC 3.1.3.48]

Name of this pathway: Two-component system - Echinicola soli
KEGG pathway echi02020
Class: Environmental Information Processing > Signal transduction

Two-component signal transduction systems enable bacteria to sense, respond, and adapt to changes in their environment or in their intracellular state. Each two-component system consists of a sensor protein-histidine kinase (HK) and a response regulator (RR). In the prototypical two-component pathway, the sensor HK phosphorylates its own conserved His residue in response to a signal(s) in the environment. Subsequently, the phosphoryl group of HK is transferred onto a specific Asp residue on the RR. The activated RR can then effect changes in cellular physiology, often by regulating gene expression. Two-component pathways thus often enable cells to sense and respond to stimuli by inducing changes in transcription.
